One subsystem of AGORA2 Bradyrhizobium japonicum E109, a genome-scale metabolic model of Bradyrhizobium japonicum E109, version 2.01: 4 reactions and 4 genes.

1. Myo-Inositol 1-Phosphatase, EC 3.1.3.25
   H2O + 1D-myo-inositol 1-phosphate(2-) -> myo-inositol + phosphate  (cytosol)
   Genes: Bradyrhizobium_japonicum_E109__.RAST.CDS.8652

2. inositol 2 dehydrogenase, EC 1.1.1.18
   myo-inositol + NAD+ -> 2-Inosose + H+ + NADH  (cytosol)
   Genes: Bradyrhizobium_japonicum_E109__.RAST.CDS.3447 or Bradyrhizobium_japonicum_E109__.RAST.CDS.3967 or Bradyrhizobium_japonicum_E109__.RAST.CDS.3111

3. Myo-Inositol 3-Phosphatase, EC 3.1.3.25
   H2O + 1D-myo-inositol 3-phosphate(2-) -> myo-inositol + phosphate  (cytosol)
   Genes: Bradyrhizobium_japonicum_E109__.RAST.CDS.8652

4. Myo-Inositol 4-Phosphatase, EC 3.1.3.25
   H2O + 1D-myo-inositol 4-phosphate(2-) -> myo-inositol + phosphate  (cytosol)
   Genes: Bradyrhizobium_japonicum_E109__.RAST.CDS.8652

Genes: Bradyrhizobium_japonicum_E109__.RAST.CDS.3447, Bradyrhizobium_japonicum_E109__.RAST.CDS.3967, Bradyrhizobium_japonicum_E109__.RAST.CDS.3111, Bradyrhizobium_japonicum_E109__.RAST.CDS.8652

Subsystem: Inositol phosphate metabolism